Organism: Acetobacter vaccinii. Proteins placed by automatic annotation (unreviewed entries).

Member: cellulose synthase (UDP-forming) (EC 2.4.1.12). Genes: bcsA (FLP30_00235, A0A5C1YMD6)
  [(1->4)-beta-D-glucosyl](n) + UDP-alpha-D-glucose = [(1->4)-beta-D-glucosyl](n+1) + UDP + H(+) [RHEA:19929]
Other members. Genes: FLP30_00260 (A0A5C1YLT9), FLP30_00245 (A0A5C1YNF8)

Pathway: bacterial cellulose biosynthesis (glycan metabolism) in Acetobacter vaccinii.
